3-dehydroquinate biosynthesis I

Organism: Quercus suber
Source: CorkoakCyc enzyme list, placed on PMN pathways by enzyme name (computationally predicted pathway/genome database)

Identifier: PWY-6164
Pathway class: 3-Dehydroquinate Biosynthesis
Part of: chorismate biosynthesis I
Linked pathways: D-erythrose 4-phosphate -> pentose phosphate pathway (non-oxidative branch); 3-dehydroquinate -> chorismate biosynthesis from 3-dehydroquinate; phosphoenolpyruvate -> Glycolysis
Evidence in the reference record: experimental

Summary (from the reference record of this pathway):
Chorismate is an intermediate in the synthesis of three amino acids: L-phenylalanine, L-tyrosine and L-tryptophan. In addition it is a precursor of folic acid, ubiquinone, menaquinone, and enterochelin [PMID 4200844]. Chorismate is synthesized from 3-dehydroquinate, which can be synthesized in different pathways in different organisms. In this pathway, which describes 3-dehydroquinate biosynthesis in bacteria, it is synthesized from the common central metabolism intermediate D-erythrose 4-phosphate in two steps. The pathway describes the first part of the shikimate pathway (see chorismate biosynthesis I), and is found in prokaryotes (mostly bacteria) and several eukaryotes, including ascomycete fungi, apicomplexans, plants and algae [PMID 16963634]. In Escherichia coli, the first reaction in the pathway is catalyzed by three separate enzymes, each of which is subject to feedback inhibition by one of the three amino acids that are synthesized from chorismate - L-phenylalanine, L-tyrosine and L-tryptophan. The enzyme subject to regulation by tryptophan (encoded by aroH) cannot be inhibited more than 60 percent, ensuring that sufficient enzymatic activity is present to permit synthesis of the other four metabolites synthesized from chorismate even in the presence of all three amino acids.

Reaction steps:
1. phosphoenolpyruvate + D-erythrose 4-phosphate + H2O => 3-deoxy-D-arabino-heptulosonate 7-phosphate + phosphate (EC 2.5.1.54; DAHPSYN-RXN)
   enzyme: 3-deoxy-7-phosphoheptulonate synthase, encoded by LOC112002726, LOC111991346, LOC112022007, LOC112022557, LOC112025892, LOC112026328, LOC112029217, LOC111984198, LOC112011459, LOC112036222, LOC112037431, LOC112001882
2. 3-deoxy-D-arabino-heptulosonate 7-phosphate => 3-dehydroquinate + phosphate (EC 4.2.3.4; 3-DEHYDROQUINATE-SYNTHASE-RXN)
   enzyme: 3-dehydroquinate synthase, encoded by LOC111989659, LOC112020529, LOC112022113, LOC112029081, LOC112010269, LOC112038770

Genes (18): LOC112002726, LOC111991346, LOC112022007, LOC112022557, LOC112025892, LOC112026328, LOC112029217, LOC111984198, LOC112011459, LOC112036222, LOC112037431, LOC112001882, LOC111989659, LOC112020529, LOC112022113, LOC112029081, LOC112010269, LOC112038770
